Organism: Hipposideros armiger. Proteins placed by automatic annotation (unreviewed entries).

Sub-pathway: UDP-alpha-D-glucuronate from UDP-alpha-D-glucose
Step 1 of 1: UDP-glucose 6-dehydrogenase (EC 1.1.1.22). Genes: UGDH (A0A8B7R6R8)
  UDP-alpha-D-glucose + 2 NAD(+) + H2O = UDP-alpha-D-glucuronate + 2 NADH + 3 H(+) [RHEA:23596]

Pathway: UDP-alpha-D-glucuronate biosynthesis (nucleotide-sugar biosynthesis) in Hipposideros armiger.
